Organism: Hoylesella oralis ATCC 33269. Proteins placed by automatic annotation (unreviewed entries).

Member: glucose-6-phosphate isomerase (EC 5.3.1.9). Genes: pgi (HMPREF0663_11683, E7RR82)
  alpha-D-glucose 6-phosphate = beta-D-fructose 6-phosphate [RHEA:11816]
Member: triose-phosphate isomerase (EC 5.3.1.1). Genes: tpiA (HMPREF0663_11189, E7RPT8)
  D-glyceraldehyde 3-phosphate = dihydroxyacetone phosphate [RHEA:18585]
Member: phosphoenolpyruvate carboxykinase (ATP) (EC 4.1.1.49). Genes: pckA (HMPREF0663_10391, E7RMP1)
  oxaloacetate + ATP = phosphoenolpyruvate + ADP + CO2 [RHEA:18617]

Pathway: gluconeogenesis (carbohydrate biosynthesis) in Hoylesella oralis ATCC 33269.
